# Terpenoid backbone biosynthesis - Companilactobacillus alimentarius
KEGG pathway lali00900
Organism: Companilactobacillus alimentarius (Prokaryotes > Bacteria > Bacilli > Companilactobacillus)
The steps and any description are KEGG's general ones. This genome's genes are matched to them by orthology.
Class: Metabolism > Metabolism of terpenoids and polyketides

C10-C20 isoprenoid biosynthesis, bacteria (module M00364, complete in this genome)
(1) Dimethylallyl diphosphate + Isopentenyl diphosphate => Geranyl diphosphate. Dimethylallyl diphosphate + Isopentenyl diphosphate <=> Diphosphate + Geranyl diphosphate (R01658, EC 2.5.1.1). Catalysed by geranylgeranyl diphosphate synthase, type II: LA20249_04095.
(2) Geranyl diphosphate + Isopentenyl diphosphate => trans,trans-Farnesyl diphosphate. Geranyl diphosphate + Isopentenyl diphosphate <=> Diphosphate + trans,trans-Farnesyl diphosphate (R02003, EC 2.5.1.10). Catalysed by geranylgeranyl diphosphate synthase, type II: LA20249_04095.
(3) trans,trans-Farnesyl diphosphate + Isopentenyl diphosphate => Geranylgeranyl diphosphate. trans,trans-Farnesyl diphosphate + Isopentenyl diphosphate <=> Diphosphate + Geranylgeranyl diphosphate (R02061, EC 2.5.1.29). Catalysed by geranylgeranyl diphosphate synthase, type II: LA20249_04095.

C5 isoprenoid biosynthesis, mevalonate pathway (module M00095, partly present)
(1) Acetyl-CoA <=> Acetoacetyl-CoA. 2 Acetyl-CoA <=> CoA + Acetoacetyl-CoA (R00238, EC 2.3.1.9). Catalysed by acetyl-CoA C-acetyltransferase: LA20249_05670.
(2) Acetoacetyl-CoA + Acetyl-CoA => (S)-3-Hydroxy-3-methylglutaryl-CoA. (S)-3-Hydroxy-3-methylglutaryl-CoA + CoA <=> Acetyl-CoA + H2O + Acetoacetyl-CoA (R01978, EC 2.3.3.10). Catalysed by hydroxymethylglutaryl-CoA synthase: LA20249_05660.
(3) (S)-3-Hydroxy-3-methylglutaryl-CoA => (R)-Mevalonate. Reaction R02082. No gene is listed for this step.
(4) (R)-Mevalonate => (R)-5-Phosphomevalonate. ATP + (R)-Mevalonate <=> ADP + (R)-5-Phosphomevalonate (R02245, EC 2.7.1.36). Catalysed by mevalonate kinase: LA20249_03065.
(5) (R)-5-Phosphomevalonate => (R)-5-Diphosphomevalonate. ATP + (R)-5-Phosphomevalonate <=> ADP + (R)-5-Diphosphomevalonate (R03245, EC 2.7.4.2). Catalysed by phosphomevalonate kinase: LA20249_03075.
(6) (R)-5-Diphosphomevalonate => Isopentenyl diphosphate. ATP + (R)-5-Diphosphomevalonate <=> ADP + Orthophosphate + Isopentenyl diphosphate + CO2 (R01121, EC 4.1.1.33). Catalysed by diphosphomevalonate decarboxylase: LA20249_03070.
(7) Isopentenyl diphosphate <=> Dimethylallyl diphosphate (R01123, EC 5.3.3.2). Catalysed by isopentenyl-diphosphate Delta-isomerase: LA20249_03080.

Further reactions
  (S)-3-Hydroxy-3-methylglutaryl-CoA <=> (R)-Mevalonate. (R)-Mevalonate + CoA + 2 NAD+ <=> (S)-3-Hydroxy-3-methylglutaryl-CoA + 2 NADH + 2 H+ (R02081, EC 1.1.1.88). Catalysed by hydroxymethylglutaryl-CoA reductase: LA20249_05665.
  D-Glyceraldehyde 3-phosphate + Pyruvate <=> 1-Deoxy-D-xylulose 5-phosphate. Pyruvate + D-Glyceraldehyde 3-phosphate <=> 1-Deoxy-D-xylulose 5-phosphate + CO2 (R05636, EC 2.2.1.7). Catalysed by 1-deoxy-D-xylulose-5-phosphate synthase: LA20249_08230.
  trans,trans-Farnesyl diphosphate => di-trans,poly-cis-Undecaprenyl diphosphate. trans,trans-Farnesyl diphosphate + 8 Isopentenyl diphosphate <=> di-trans,poly-cis-Undecaprenyl diphosphate + 8 Diphosphate (R06447, EC 2.5.1.31). Catalysed by undecaprenyl diphosphate synthase: LA20249_03830.

Modules complete in this genome
  C10-C20 isoprenoid biosynthesis, bacteria (M00364)
